MapMan bin: minor CHO metabolism > raffinose family > raffinose synthases
Species: Chlamydomonas reinhardtii
Database: MapMan bin assignment (MapMan 3, JGI v5.5)
Identifier: 3.1.2
Parent bin: minor CHO metabolism > raffinose family
Child terms with annotated genes: minor CHO metabolism > raffinose family > raffinose synthases > putative (1)

minor CHO metabolism > raffinose family > raffinose synthases > putative (1):
CHLRE_16g666334v5
